(R)-mevalonate biosynthesis in Centropus unirufus

Class: Metabolic intermediate biosynthesis. Proteins placed by automatic annotation (unreviewed entries).

Sub-pathway: (R)-mevalonate from acetyl-CoA
Step 2 of 3: hydroxymethylglutaryl-CoA synthase (EC 2.3.3.10). Genes: Hmgcs2 (CENUNI_R04101, A0A7K5A711), Hmgcs1 (CENUNI_R11237, A0A7K5A9V3)
  acetoacetyl-CoA + acetyl-CoA + H2O = (3S)-3-hydroxy-3-methylglutaryl-CoA + CoA + H(+) [RHEA:10188]
Step 3 of 3: hydroxymethylglutaryl-CoA reductase (NADPH) (EC 1.1.1.34). Genes: Hmgcr (CENUNI_R00495, A0A7K4ZSV8)
  (R)-mevalonate + 2 NADP(+) + CoA = (3S)-3-hydroxy-3-methylglutaryl-CoA + 2 NADPH + 2 H(+) [RHEA:15989]
